Regulon: Prupe.2G140400 targets
Species: Prunus persica
Database: PlantRegMap
Method: promoter motif matches that lie in conserved elements or pass the FunTFBS conservation filter

Targets with a functional binding site (FunTFBS) (5):
Prupe.1G242600, Prupe.1G531100, Prupe.2G243100, Prupe.3G147100, Prupe.1G240400

Targets with a motif in a conserved element (11):
Prupe.1G045500, Prupe.1G180400, Prupe.1G389400, Prupe.1G477700, Prupe.2G261200, Prupe.5G052500, Prupe.6G120000, Prupe.6G147600, Prupe.6G342700, Prupe.7G138200, Prupe.I001600
